Organism: Pseudomonas moorei. Proteins placed by automatic annotation (unreviewed entries).

Sub-pathway: sulfite from sulfate
Step 1 of 3: sulfate adenylyltransferase (EC 2.7.7.4). Genes: cysD (SAMN04490195_0264, A0A1H0XYF0), cysD (SAMN04490195_3480, A0A1H1GRI5)
  sulfate + ATP + H(+) = adenosine 5'-phosphosulfate + diphosphate [RHEA:18133]
Step 1 of 3: sulfate adenylyltransferase (EC 2.7.7.4); adenylyl-sulfate kinase (EC 2.7.1.25). Genes: cysN (SAMN04490195_0265, A0A1H0XXS9), cysC (SAMN04490195_3481, A0A1H1GRU8)
  sulfate + ATP + H(+) = adenosine 5'-phosphosulfate + diphosphate [RHEA:18133]
  adenosine 5'-phosphosulfate + ATP = 3'-phosphoadenylyl sulfate + ADP + H(+) [RHEA:24152]

Pathway: hydrogen sulfide biosynthesis (sulfur metabolism) in Pseudomonas moorei.
